Target: Clec2l
Organism: Rattus norvegicus (translated from human by orthology)
Identifier: Q0ZCA7
Protein name: C-type lectin domain family 2 member L

Regulation collected from pathway and interaction resources:
Igsf11 (Immunoglobulin superfamily member 11) acts on Clec2l [Cellinker; PMID 32589946]
Ncam1 acts on Clec2l [Cellinker; PMID 32589946]